L-alanine degradation via transaminase pathway in Sinocyclocheilus rhinocerous

Class: Amino-acid degradation. Proteins placed by automatic annotation (unreviewed entries).

Sub-pathway: pyruvate from L-alanine
Step 1 of 1: alanine transaminase (EC 2.6.1.2). Genes: LOC107708276 (A0A673FK27), LOC107723139 (A0A673FNF9), ENSSRHG00000020731.1 (A0A673IPE1), LOC107708598 (A0A673IS50), LOC107721111 (A0A673J089), LOC107747508 (A0A673J3U4), LOC107757776 (A0A673JCJ8)
  L-alanine + 2-oxoglutarate = pyruvate + L-glutamate [RHEA:19453]
